One subsystem of phaeogem Pylaiella littoralis, a genome-scale metabolic model of Pylaiella littoralis: 3 reactions and 5 genes.

- H2O + L-arginine ⇌ urea + L-ornithine in the cytosol. L-Arginine amidinohydrolase, encoded by (P_littoralis_Contig43_196_1) or (P_littoralis_Contig107_52_1).
- L-ornithine + 2-oxoglutarate ⇌ L-glutamate + L-glutamate-5-semialdehyde in the cytosol. Ornithine--oxo-glutarate aminotransferase, encoded by P_littoralis_Contig1142_1_1.
- L-glutamate-5-semialdehyde + H2O + NAD+ → L-glutamate + NADH + 2 H+ in the cytosol. L-Glutamate 5-semialdehyde:NAD+ oxidoreductase, encoded by (P_littoralis_Contig229_39_2) or (P_littoralis_Contig174_2_9).

Subsystem: L-arginine degradation I (arginase pathway)